L-methionine biosynthesis II (plants)

Organism: Cannabis sativa Purple Kush
Source: Csativa_pkCyc enzyme list, placed on PMN pathways by enzyme name (computationally predicted pathway/genome database)

Reactions in order:
1. L-homoserine + ATP => H+ + O-phospho-L-homoserine + ADP (EC 2.7.1.39; HOMOSERKIN-RXN)
   enzyme: homoserine kinase, encoded by PK16576.1
2. L-cysteine + O-phospho-L-homoserine => L-cystathionine + phosphate (EC 2.5.1.48; CYSPH-RXN)
   no enzyme is linked to this step in the database
3. L-cystathionine => 2-aminoprop-2-enoate + L-homocysteine (EC 4.4.1.8; RXN-15131)
   no enzyme is linked to this step in the database
4. 2-aminoprop-2-enoate => 2-iminopropanoate (RXN-15124; spontaneous)
5. 2-iminopropanoate + H2O => pyruvate + ammonium (EC 3.5.99.10; RXN-15127; spontaneous)
   enzyme: 2-iminopropanoate deaminase, encoded by PK01175.1
6. 5-methyltetrahydropteroyl tri-L-glutamate + L-homocysteine => tetrahydropteroyl tri-L-glutamate + L-methionine (EC 2.1.1.14; HOMOCYSMET-RXN)
   enzyme: cobalamin-independent homocysteine transmethylase, encoded by PK13966.1, PK04906.1, PK06592.1, PK13704.1, PK03434.1, PK03518.1
   follows step 3

Genes (8): PK16576.1, PK01175.1, PK13966.1, PK04906.1, PK06592.1, PK13704.1, PK03434.1, PK03518.1

Identifier: PWY-702
Synonyms: L-methionine biosynthesis via O-phospho-homoserine
Pathway class: L-methionine De Novo Biosynthesis
Part of: superpathway of L-lysine, L-threonine and L-methionine biosynthesis II
Evidence in the reference record: computational

Summary (from the reference record of this pathway):
Methionine biosynthesis in plants differs from that in microorganisms. O-phospho-homoserine, instead of O-succinyl-homoserine, is the intermediate converting homoserine to cystathionine. Plants can utilize 5-methyltetrahydropteroyltriglutamate, S-methylmethionine, and S-adenosylmethionine as methyl donors in converting homocysteine to methionine.
